S-adenosyl-L-methionine biosynthesis in Nocardiopsis algeriensis

Class: Amino-acid biosynthesis. Proteins placed by automatic annotation (unreviewed entries).

Sub-pathway: S-adenosyl-L-methionine from L-methionine
Step 1 of 1: methionine adenosyltransferase (EC 2.5.1.6). Genes: metK (FHS13_001285, A0A841IME6)
  L-methionine + ATP + H2O = S-adenosyl-L-methionine + phosphate + diphosphate [RHEA:21080]
